innate immune response pathway
Rattus rattus, Rat Genome Database Pathway Ontology annotations

The innate immune response - a universal and ancient form of host defense against infection - is a first line of response to various pathogens and also to damaged cells. It plays a role in stimulating adaptive immunity; molecules generated during innate responses act as second signals that can impact on both the magnitude and the nature of the adaptive response.

Identifier: PW:0000234
Parent terms: is a immune response pathway
Child terms with annotated genes: inflammatory response pathway (144); complement system pathway (5)
Evidence codes: ISO sequence orthology

Genes annotated directly (1):
- Cd14 (CD14 molecule): ISO PMID:15310678

Further genes annotated to more specific terms (147):
Tab1, Map4k5, Peli2, Map4k2, Sos1, Tnf, Tollip, Smpd1, Pias3, Map3k1, Map2k4, Unc93b1, Traf5, Rela, Tyk2, Tab3, Nrk, Sqstm1, Mapk8, Tlr5, Tnfrsf1b, Tnfsf11, Socs3, C4a, Nfkb1,
Rac1, Il1r2, Jak2, Ednra, Akt1, Tab2, Bag4, Chuk, Myd88, Rffl, Lmo4, Tlr1, Rack1, Map3k3, Hsp90b1, Ptpn11, Mapk11, Fos, Traf3, Madd, Irf3, Rnf11, Tlr6, Junb, Cebpd,
Tnfaip3, Smpd2, Myc, Tax1bp1, Ednrb, Jun, Rnf31, Nlrp1, Ticam2, Hmgb1, Crp, Casp8, Cd55, Il6r, Fadd, Tirap, Stat3, Traf6, Pias1, Tbk1, Irf1, Cav1, Tlr2, Erc1, Tlr3,
Rbck1, Ripk1, Pik3r1, Prkcd, Sigirr, Il1a, Il6, Adam17, Itch, Tlr4, Icam1, Il6st, Irak2, Timp1, Map3k5, Mcl1, Tlr9, Prkcz, Fgg, Traf1, Lbp, Ly96, Mitf, Vav1, Ikbkb,
Irak3, Tnik, Ticam1, Nsmaf, Ptgs2, Gab1, Map2k7, Tnfrsf1a, Irak1, Sharpin, Map4k3, Il1rn, Cebpb, C3, Stat1, Gab2, Il1r1, Il1rap, Cyld, Foxo1, Ager, Map2k6, Prkci, Pik3ca, Tlr8,
Tradd, Edn1, Map3k7, Ube2v1, Sos2, Ube2n, Traf2, Map4k4, Ikbkg, Adam10, Irak4, Jak1, Grb2, Tlr7, Peli3, Il1b, Hck, Mbl2, Peli1, Casp1, Mapk14, Aim2
